One subsystem of Path2Models BMID000000141783, a genome-scale metabolic model of Vibrio sp. (strain Ex25): 12 reactions and 15 genes.
The model assigns no subsystems; reactions are grouped by the KEGG pathway of their KEGG reaction, so a group may be only a fragment of its pathway. Arrows are two-way because the pipeline did not curate directions.

1. R07899, EC 2.3.1.16
   CoA + OPC4-3-ketoacyl-CoA ⇌ acetyl-CoA(4-) + jasmonoyl-CoA  (intracellular)
   Genes: fadA or fadI or MetaCyc_GJJG_3443_MONOMER or MetaCyc_GJJG_3586_MONOMER or MetaCyc_GJJG_4620_MONOMER or MetaCyc_GJJG_392_MONOMER or MetaCyc_GJJG_1347_MONOMER

2. R07902, EC 3.1.2.20, 3.2.1.-
   H2O + jasmonoyl-CoA ⇌ H(+) + CoA + (+)-7-iso-jasmonate  (intracellular)
   Genes: MetaCyc_GJJG_1566_MONOMER or MetaCyc_GJJG_2513_MONOMER or MetaCyc_GJJG_4406_MONOMER

3. R07895, EC 2.3.1.16
   CoA + OPC6-3-ketoacyl-CoA ⇌ acetyl-CoA(4-) + OPC4-CoA  (intracellular)
   Genes: fadA or fadI or MetaCyc_GJJG_3443_MONOMER or MetaCyc_GJJG_3586_MONOMER or MetaCyc_GJJG_4620_MONOMER or MetaCyc_GJJG_392_MONOMER or MetaCyc_GJJG_1347_MONOMER

4. R07891, EC 2.3.1.16
   CoA + OPC8-3-ketoacyl-CoA ⇌ acetyl-CoA(4-) + OPC6-CoA  (intracellular)
   Genes: fadA or fadI or MetaCyc_GJJG_3443_MONOMER or MetaCyc_GJJG_3586_MONOMER or MetaCyc_GJJG_4620_MONOMER or MetaCyc_GJJG_392_MONOMER or MetaCyc_GJJG_1347_MONOMER

5. R07859, EC 3.1.1.4
   alpha-linolenate + 1-acylglycerophosphocholine ⇌ a 1,2-diacyl-sn-glycero-3-phosphocholine + H2O  (intracellular)
   Genes: VEA_RS16265

6. R07860, EC 3.1.1.32
   2-acylglycerophosphocholine + alpha-linolenate ⇌ a 1,2-diacyl-sn-glycero-3-phosphocholine + H2O  (intracellular)
   Genes: VEA_RS16265

7. R07898, EC 1.1.1.211, 1.1.1.35
   H(+) + NADH(2-) + OPC4-3-ketoacyl-CoA ⇌ OPC4-3-hydroxyacyl-CoA + NAD(+)  (intracellular)
   Genes: MetaCyc_GJJG_3437_MONOMER or MetaCyc_GJJG_4626_MONOMER

8. R07897, EC 4.2.1.17, 4.2.1.74
   H2O + OPC4-trans-2-enoyl-CoA ⇌ OPC4-3-hydroxyacyl-CoA  (intracellular)
   Genes: MetaCyc_GJJG_3439_MONOMER or MetaCyc_GJJG_4624_MONOMER

9. R07894, EC 1.1.1.211, 1.1.1.35
   H(+) + NADH(2-) + OPC6-3-ketoacyl-CoA ⇌ OPC6-3-hydroxyacyl-CoA + NAD(+)  (intracellular)
   Genes: MetaCyc_GJJG_3437_MONOMER or MetaCyc_GJJG_4626_MONOMER

10. R07893, EC 4.2.1.17, 4.2.1.74
   H2O + OPC6-trans-2-enoyl-CoA ⇌ OPC6-3-hydroxyacyl-CoA  (intracellular)
   Genes: MetaCyc_GJJG_3439_MONOMER or MetaCyc_GJJG_4624_MONOMER

11. R07890, EC 1.1.1.211, 1.1.1.35
   H(+) + NADH(2-) + OPC8-3-ketoacyl-CoA ⇌ OPC8-3-hydroxyacyl-CoA + NAD(+)  (intracellular)
   Genes: MetaCyc_GJJG_3437_MONOMER or MetaCyc_GJJG_4626_MONOMER

12. R07889, EC 4.2.1.17, 4.2.1.74
   H2O + OPC8-trans-2-enoyl-CoA ⇌ OPC8-3-hydroxyacyl-CoA  (intracellular)
   Genes: MetaCyc_GJJG_3439_MONOMER or MetaCyc_GJJG_4624_MONOMER

Subsystem: alpha-Linolenic acid metabolism